MapMan bin: Cytoskeleton organisation > actin and tubulin folding > CCT chaperonin folding complex > subunit beta (CCT2)
Species: Actinidia chinensis
Database: MapMan bin assignment (PLAZA 5.0)
Identifier: 20.3.1.2
Parent bin: Cytoskeleton organisation > actin and tubulin folding > CCT chaperonin folding complex

Genes assigned to this bin (2):
- Actinidia29778
- Actinidia37961
